One subsystem of EMBL GEMs Pseudarcicella hirudinis E92 LMG 26720 CCM 7988, a genome-scale metabolic model of Pseudarcicella hirudinis E92 LMG 26720 CCM 7988: 3 reactions and 2 genes.
The model file names no subsystems; reactions are grouped by the subsystem or pathway that their identifiers have in BiGG, VMH, KEGG or MetaCyc, so a group may be only a fragment of its pathway.

reaction | equation | compartment | EC | gene rule | PMID
Glycine C acetyltransferase  irreversible | L-2-Amino-3-oxobutanoate + CoA -> Acetyl-CoA + Glycine | cytosol | 2.3.1.37 | WP_092013594.1 | -
L-allo-Threonine Aldolase | L-Allo-threonine -> Acetaldehyde + Glycine | cytosol | 4.1.2.5 | WP_092014490.1 | -
Threonine aldolase | L-Threonine -> Acetaldehyde + Glycine | cytosol | 4.1.2.5 | WP_092014490.1 | -

Genes: WP_092013594.1, WP_092014490.1

Subsystem: Glycine, serine, alanine, and threonine metabolism